# Non-homologous end-joining - Epilithonimonas zeae
KEGG pathway eze03450
Organism: Epilithonimonas zeae (Prokaryotes > Bacteria > Bacteroidota > Epilithonimonas)
Derived from the reference map by orthology, which does not show that the pathway is active here.
Class: Genetic Information Processing > Replication and repair

[Genes]
  KI430_02855: Ku protein [K10979]
  ligD (KI430_02845): DNA ligase D [K01971; EC 6.5.1.1]
